Organism: Tepidimonas charontis. Proteins placed by automatic annotation (unreviewed entries).

Sub-pathway: pyridoxal 5'-phosphate from pyridoxine 5'-phosphate
Step 1 of 1: pyridoxal 5'-phosphate synthase (EC 1.4.3.5). Genes: pdxH (Tchar_00388, A0A554XJM7)
  pyridoxine 5'-phosphate + O2 = pyridoxal 5'-phosphate + H2O2 [RHEA:15149]
  pyridoxamine 5'-phosphate + O2 + H2O = pyridoxal 5'-phosphate + H2O2 + NH4(+) [RHEA:15817]

Pathway: pyridoxal 5'-phosphate salvage (cofactor metabolism) in Tepidimonas charontis.
